AMP biosynthesis via salvage pathway in Gouania willdenowi

Class: Purine metabolism. Proteins placed by automatic annotation (unreviewed entries).

Sub-pathway: AMP from adenine
Step 1 of 1: adenine phosphoribosyltransferase (EC 2.4.2.7). Genes: aprt (A0A8C5H750)
  AMP + diphosphate = 5-phospho-alpha-D-ribose 1-diphosphate + adenine [RHEA:16609]

Sub-pathway: AMP from adenosine
Step 1 of 1: adenosine kinase (EC 2.7.1.20). Genes: LOC114476857 (A0A8C5H8H4), LOC114481069 (A0A8C5I6A4)
  adenosine + ATP = AMP + ADP + H(+) [RHEA:20824]
